Organism: Petrotoga mobilis SJ95. Proteins placed by automatic annotation (unreviewed entries).

Sub-pathway: L-valine from pyruvate
Step 1 of 4: acetolactate synthase (EC 2.2.1.6). Genes: Pmob_1591 (A9BGP7), Pmob_1592 (A9BGP8)
  2 pyruvate + H(+) = (2S)-2-acetolactate + CO2 [RHEA:25249]
Step 3 of 4: dihydroxy-acid dehydratase (EC 4.2.1.9). Genes: ilvD (Pmob_1593, A9BGP9)
  (2R,3R)-2,3-dihydroxy-3-methylpentanoate = (S)-3-methyl-2-oxopentanoate + H2O [RHEA:27694]
  (2R)-2,3-dihydroxy-3-methylbutanoate = 3-methyl-2-oxobutanoate + H2O [RHEA:24809]

Pathway: L-valine biosynthesis (amino-acid biosynthesis) in Petrotoga mobilis SJ95.
